One subsystem of Path2Models BMID000000140253, a genome-scale metabolic model of Rahnella sp. (strain Y9602): 4 reactions and 6 genes.
The model assigns no subsystems; reactions are grouped by the KEGG pathway of their KEGG reaction, so a group may be only a fragment of its pathway. Arrows are two-way because the pipeline did not curate directions.

1. Glutathione: 15-HPETE oxidoreductase, EC 1.11.1.9
   15(S)-HPETE(1-) + 2 glutathione <=> glutathione disulfide(2-) + H2O + 15(S)-HETE(1-)  (intracellular)
   Genes: Rahaq_1646 or Rahaq_2826

2. Glutathione: 5-HPETE oxidoreductase, EC 1.11.1.9
   2 glutathione + 5(S)-HPTE <=> glutathione disulfide(2-) + H2O + 5-hydroxy-6E,8Z,11Z,14Z-icosatetraenoate  (intracellular)
   Genes: Rahaq_1646 or Rahaq_2826

3. Phosphatidylcholine 2-acylhydrolase, EC 3.1.1.4
   arachidonate + 1-acylglycerophosphocholine <=> a 1,2-diacyl-sn-glycero-3-phosphocholine + H2O  (intracellular)
   Genes: Rahaq_4234

4. (5-Glutamyl)-peptide:amino-acid 5-glutamyltransferase, EC 2.3.2.2
   H(+) + an L-amino acid + leukotriene C4 <=> 5-L-glutamyl amino acid + leukotriene D4  (intracellular)
   Genes: Rahaq_0931 or Rahaq_2408 or Rahaq_3388

Genes: Rahaq_1646, Rahaq_2826, Rahaq_4234, Rahaq_0931, Rahaq_2408, Rahaq_3388

Subsystem: Arachidonic acid metabolism